Pathway: DNA replication - Methanospirillum lacunae
KEGG pathway mlaa03030
Organism: Methanospirillum lacunae (Prokaryotes > Archaea > Methanobacteriota > Methanospirillum)
Derived from the reference map by orthology, which does not show that the pathway is active here.
Only part of this genome's gene assignments is listed here.
Class: Genetic Information Processing > Replication and repair

A complex network of interacting proteins and enzymes is required for DNA replication. Generally, DNA replication follows a multistep enzymatic pathway. At the DNA replication fork, a DNA helicase (DnaB or MCM complex) precedes the DNA synthetic machinery and unwinds the duplex parental DNA in cooperation with the SSB or RPA. On the leading strand, replication occurs continuously in a 5 to 3 direction, whereas on the lagging strand, DNA replication occurs discontinuously by synthesis and joining of short Okazaki fragments. In prokaryotes, the leading strand replication apparatus consists of a DNA polymerase (pol III core), a sliding clamp (beta), and a clamp loader (gamma delta complex). The DNA primase (DnaG) is needed to form RNA primers. Normally, during replication of the lagging-strand DNA template, an RNA primer is removed either by an RNase H or by the 5 to 3 exonuclease activity of DNA pol I, and the DNA ligase joins the Okazaki fragments. In eukaryotes, three DNA polymerases (alpha, delta, and epsilon) have been identified. DNA primase forms a permanent complex with DNA polymerase alpha. PCNA and RFC function as a clamp and a clamp loader. FEN 1 and RNase H1 remove the RNA from the Okazaki fragments and DNA ligase I joins the DNA.

Genes:
  fen (ACKUB0_03975): flap endonuclease-1 [K04799; EC 3.1.-.-]
